Organism: Zea mays Oh7B
Source: MaizeGDB_E2P2_Oh7B E2P2 pathway table (computationally predicted pathway/genome database)

Steps:
1. D-ribulose-1,5-bisphosphate + dioxygen => 2-phosphoglycolate + 3-phospho-D-glycerate + 2 H+ (EC 1.13.11)
   no enzyme is linked to this step in the database
2. H2O + 2-phosphoglycolate => glycolate + phosphate (EC 3.1.3.18)
   enzyme: phosphoglycolate phosphatase, encoded by Zm00038ab066680, Zm00038ab366890, Zm00038ab425170, Zm00038ab436260
3. glycolate + dioxygen => glyoxylate + hydrogen peroxide (EC 1.1.3.15)
   enzyme: (S)-2-hydroxy-acid oxidase, encoded by Zm00038ab071770, Zm00038ab071780, Zm00038ab111640, Zm00038ab119810, Zm00038ab306870
4. glycine + hydroxypyruvate <=> glyoxylate + L-serine (EC 2.6.1.45)
   enzyme: serine--glyoxylate transaminase, encoded by Zm00038ab035560, Zm00038ab035610, Zm00038ab035770, Zm00038ab035840
5. H+ + hydroxypyruvate + NADH <=> D-glycerate + NAD+ (EC 1.1.1.29)
   no enzyme is linked to this step in the database
6. D-glycerate + ATP => H+ + 3-phospho-D-glycerate + ADP (EC 2.7.1.31)
   enzyme: glycerate 3-kinase, encoded by Zm00038ab159700, Zm00038ab273550
7. glycine + a tetrahydrofolate + NAD+ => a 5,10-methylenetetrahydrofolate + ammonium + CO2 + NADH (EC 1.4.1.27)
   no enzyme is linked to this step in the database
   follows step 4
8. L-glutamate + glyoxylate <=> 2-oxoglutarate + glycine (EC 2.6.1.4)
   enzyme: glycine transaminase, encoded by Zm00038ab035560, Zm00038ab035610, Zm00038ab120730, Zm00038ab305240
   follows step 3
9. glycine + a 5,10-methylenetetrahydrofolate + H2O <=> L-serine + a tetrahydrofolate (EC 2.1.2.1)
   enzyme: glycine hydroxymethyltransferase, encoded by Zm00038ab026330, Zm00038ab031400, Zm00038ab058120, Zm00038ab148870, Zm00038ab158630, Zm00038ab164120, Zm00038ab164190, Zm00038ab172950, Zm00038ab325620, Zm00038ab353280, Zm00038ab374800, Zm00038ab398410, Zm00038ab441520
   follows step 7

Genes (30): Zm00038ab066680, Zm00038ab366890, Zm00038ab425170, Zm00038ab436260, Zm00038ab071770, Zm00038ab071780, Zm00038ab111640, Zm00038ab119810, Zm00038ab306870, Zm00038ab035560, Zm00038ab035610, Zm00038ab035770, Zm00038ab035840, Zm00038ab159700, Zm00038ab273550, Zm00038ab120730, Zm00038ab305240, Zm00038ab026330, Zm00038ab031400, Zm00038ab058120, Zm00038ab148870, Zm00038ab158630, Zm00038ab164120, Zm00038ab164190, Zm00038ab172950, Zm00038ab325620, Zm00038ab353280, Zm00038ab374800, Zm00038ab398410, Zm00038ab441520

This is the pathway photorespiration

Identifier: PWY-181
Synonyms: C2 photorespiratory carbon oxidation cycle; PCO cycle
Pathway class: Photosynthesis
Linked pathways: glycolate -> glycolate and glyoxylate degradation II; hydrogen peroxide -> superoxide radicals degradation; 3-phospho-D-glycerate -> Calvin-Benson-Bassham cycle; D-ribulose-1,5-bisphosphate -> Calvin-Benson-Bassham cycle
Evidence in the reference record: computational

Summary (from the reference record of this pathway):
General Information: Rubisco (ribulose bisphosphate carboxylase/oxygenase) is a bifunctional enzyme that catalyzes both the carboxylation and oxygenation of D-ribulose-1,5-bisphosphate (RuBP). The carboxylation process is generally known as CO2 fixation (Calvin-Benson-Bassham cycle) whereas the oxygenation process is known as photorespiration (this pathway). Oxygenation of RuBP leads to the production of one molecule of 3-phospho-D-glycerate and one of 2-phosphoglycolate. The two substrates (O2 and CO2) are competitive with regard to rubisco, so that an increase in CO2 concentration inhibits oxygenation and vice versa. Another important factor influencing the rate of oxygenation is temperature. Photorespiration is enhanced by high temperature. The reasons for this are twofold: (i) as temperatures increase the solubility of CO2 diminishes more rapidly than that of O2 and (ii) the specificity factor (Ω) of Rubisco (which represents a measure of the relative specificity of CO2 with O2) decreases with increasing temperatures between 7°C and 35°C. Under conditions of low CO2 and high O2 concentrations, RuBP is oxidized to 3-phosphoglycerate and 2-phosphoglycolate. The latter cannot be used in the Calvin-Benson-Bassham cycle and, instead, is salvaged in the photorespiration pathway. This salvage pathway involves three types of organelles: chloroplasts, peroxisomes and mitochondria. The main features of this pathway include: (i) the conversion of two-carbon molecule, 2-phosphoglycolate, into glycine; (ii) the decarboxylation of two glycines, which generates serine, CO2 and NH3; and (iii) the conversion of the three-carbon serine into 3-phosphoglycerate, which re-enters the CO2 fixation Calvin-Benson-Bassham cycle. The first step of the pathway involves the dephosphorylation of 2-phosphoglycolate, which not only recycles Pi within the chloroplast but also prevents accumulation of 2-phosphoglycolate, a potent inhibitor of triose-P isomerase (EC 5.3.1.1). In its dephosphorylated form glycolate is exported to the cytoplasm where it is oxidized in the peroxisomes to glyoxylate. The hydrogen peroxide generated during this step is detoxified by catalases (see superoxide radicals degradation; [PMID 15012254]) in the peroxisome. Glyoxylate is then converted into glycine by two different enzymes: serine:glyoxylate aminotransferase (EC 2.6.1.45) and glutamate:glyoxylate aminotransferase (EC 2.6.1.4). The actual desired outcome is the conversion of glyoxylate into hydroxypyruvate, which is the other products of serine:glyoxylate aminotransferase (glyoxylate + L-serine ↔ hydroxypyruvate + glycine). Glycine is in fact converted into serine in the mitochondrion by glycine decarboxylase where it is extremely abundant. Glycine decarboxylase has four different subunit (P, H, T and L), which catalyze the transfer of a methylene group from glycine to tetrahydropteroyl mono-L-glutamate with the concomitant release of NH3 and CO2, and production of NADH. [Note: NH3, which is an extremely valuable resource, is efficiently refixed by glutamine synthetase (EC 6.3.1.2) in the chloroplast. Moreover, the release of CO2 during the formation of serine decreases the overall efficiency of photosynthesis.] The methylene group is then transferred to another glycine molecule to form serine by a serine hydroxylmetyltransferase (EC 2.1.2.1). Back in the peroxisome, serine is used to convert glyoxylate into hydroxypyruvate via serine:glyoxylate aminotransferase (EC 2.6.1.45) as mentioned above. The last of the peroxisome steps consists in the reduction of hydroxypyruvate into D-glycerate by an NADH-dependent hydroxypyruvate reductase. Glycerate is then redirected to the chloroplast where it is phosphorylated to 3-phospho-D-glycerate and reenters the Calvin cycle. The outcome of photorespiration is loss of CO2 and energy in photosynthetic cells. The biological function of photorespiration is not clear. One possibility is that photorespiration is necessary under conditions of high light intensity and low CO2 concentration (i.e. when stomata is closed under water stress) to dissipate excess ATP and reducing power from the photosynthesis light reactions, thus to prevent damage to the photosynthetic apparatus.
